Biotin biosynthesis in Desulfovibrio psychrotolerans

Class: Cofactor biosynthesis. Proteins placed by automatic annotation (unreviewed entries).

Sub-pathway: biotin from 7,8-diaminononanoate
Step 1 of 2: dethiobiotin synthase (EC 6.3.3.3); adenosylmethionine--8-amino-7-oxononanoate transaminase (EC 2.6.1.62). Genes: bioD (DSM19430T_31920, A0A7J0BXT5)
  (7R,8S)-7,8-diammoniononanoate + CO2 + ATP = (4R,5S)-dethiobiotin + ADP + phosphate + 3 H(+) [RHEA:15805]
  (8S)-8-amino-7-oxononanoate + S-adenosyl-L-methionine = S-adenosyl-4-methylsulfanyl-2-oxobutanoate + (7R,8S)-7,8-diammoniononanoate [RHEA:16861]
Step 2 of 2: biotin synthase (EC 2.8.1.6). Genes: bioB (DSM19430T_27700, A0A7J0BWI4)
  (4R,5S)-dethiobiotin + (sulfur carrier)-SH + 2 reduced [2Fe-2S]-[ferredoxin] + 2 S-adenosyl-L-methionine = (sulfur carrier)-H + biotin + 2 5'-deoxyadenosine + 2 L-methionine + 2 oxidized [2Fe-2S]-[ferredoxin] [RHEA:22060]
